# Phototransduction - Desmodus rotundus (common vampire bat)
KEGG pathway dro04744
Organism: Desmodus rotundus (common vampire bat) (Eukaryotes > Animals > Mammals > Chiroptera)
Genes are placed on KEGG's reference pathway by orthology. The organism may not use every step.
Class: Organismal Systems > Sensory system

Phototransduction is a biochemical process by which the photoreceptor cells generate electrical signals in response to captured photons. The vertebrate cascade starts with the absorption of photons by the photoreceptive pigments, the rhodopsins, which consist of a membrane embedded chromophore, 11-cis-retinal, and a G-protein-coupled receptor, opsin. The photon isomerizes 11-cis-retinal to all-trans-retinal which induces a structural change that activates the opsin. This triggers hydrolysis of cGMP by activating a transducinphosphodiesterase 6 (PDE6) cascade, which results in closure of the cGMP-gated cation channels (CNG) in the plasma membrane and membrane hyperpolarization. The hyperpolarization of the membrane potential of the photoreceptor cell modulates the release of neurotransmitters to downstream cells. Recovery from light involves the deactivation of the light- activated intermediates: photolyzed rhodopsin is phosphorylated by rhodopsin kinase (RK) and subsequently capped off by arrestin; GTP-binding transducin alpha subunit deactivates through a process that is stimulated by RGS9.

Interactions and regulation (reference wiring, genes placed by orthology):
  Calcium cation binds GUCA1B/GUCA1C/GUCA1A.
  GUCA1B/GUCA1C/GUCA1A inhibits GUCY2D/GUCY2F.
  GUCY2D/GUCY2F activates 3',5'-Cyclic GMP.
  RCVRN inhibits GRK7/GRK1.
  RCVRN binds Calcium cation.
  Calcium cation binds CALML3 group (CALML3, CALML4, CALM1, CALM3, CALML6, CALM2, 112321120 [CALM], 112301078 [CALM]).
  CALML3 group inhibits CNGA1/CNGB1.
  3',5'-Cyclic GMP binds CNGA1/CNGB1.
  RCVRN dissociates from Calcium cation.
  GRK7/GRK1 inhibits RHO by phosphorylation.
  RHO activates GNAT2 group (GNAT2, GNAT1, GNB1, GNGT1).
  GNAT2 group activates PDE6A/PDE6B/PDE6G.
  SAG inhibits RHO.
  RGS9 inhibits GNAT2 group.
  Magnesium cation binds GUCA1B/GUCA1C/GUCA1A.
  GUCA1B/GUCA1C/GUCA1A activates GUCY2D/GUCY2F.
  RHO binds 11-cis-Retinal.
  Retinal binds RHO.
  3',5'-Cyclic GMP dissociates from CNGA1/CNGB1.

Genes:
  RHO (112301143): rhodopsin [K04250]
  GRK7 (112301054): LOW QUALITY PROTEIN: rhodopsin kinase [K00909; EC 2.7.11.14]
  GRK1 (112321528): rhodopsin kinase [K00909; EC 2.7.11.14]
  RCVRN (112308946): recoverin [K13764]
  SAG (112307735): S-arrestin [K19627]
  GNAT2 (112313829): guanine nucleotide-binding protein G(t) subunit alpha-2 [K04631]
  GNAT1 (112309621): guanine nucleotide-binding protein G(t) subunit alpha-1 [K04631]
  GNB1 (112299038): guanine nucleotide-binding protein G(I)/G(S)/G(T) subunit beta-1 isoform X1 [K04536]
  GNGT1 (112319891): guanine nucleotide-binding protein G(T) subunit gamma-T1 [K04548]
  RGS9 (112316362): regulator of G-protein signaling 9 isoform X1 [K13765]
  PDE6A (112319609): rod cGMP-specific 3',5'-cyclic phosphodiesterase subunit alpha isoform X1 [K08718; EC 3.1.4.35]
  PDE6B (112316825): rod cGMP-specific 3',5'-cyclic phosphodiesterase subunit beta [K13756; EC 3.1.4.35]
  PDE6G (112298844): retinal rod rhodopsin-sensitive cGMP 3',5'-cyclic phosphodiesterase subunit gamma [K13759]
  GUCY2D (112308750): retinal guanylyl cyclase 1 [K12321; EC 4.6.1.2]
  GUCY2F (112296871): LOW QUALITY PROTEIN: retinal guanylyl cyclase 2 [K12322; EC 4.6.1.2]
  GUCA1B (112302294): guanylyl cyclase-activating protein 2 [K08328]
  GUCA1C (112320451): LOW QUALITY PROTEIN: guanylyl cyclase-activating protein 3 [K08328]
  GUCA1A (112302485): guanylyl cyclase-activating protein 1 [K08328]
  SLC24A1 (112311529): sodium/potassium/calcium exchanger 1 isoform X1 [K13749]
  CALML3 (112322988): calmodulin-like protein 3 [K02183]
  CALML4 (112311702): LOW QUALITY PROTEIN: calmodulin-like protein 4 [K02183]
  CALM1 (112311250): calmodulin-1 [K02183]
  112321120: calmodulin-like [K02183]
  CALM3 (112312926): calmodulin-3 [K02183]
  CALML6 (112299615): calmodulin-like protein 6 [K02183]
  112301078: calmodulin-beta-like [K02183]
  CALM2 (112297939): calmodulin-2 [K02183]
  CNGA1 (112316765): cGMP-gated cation channel alpha-1 [K04948]
  CNGB1 (112296715): LOW QUALITY PROTEIN: cyclic nucleotide-gated cation channel beta-1 [K04952]

Compounds on the reference map, across all species:
Calcium cation; GMP; Potassium cation; Magnesium cation; Retinal; 3',5'-Cyclic GMP; Sodium cation; 11-cis-Retinal

Related pathways:
  Retinol metabolism
